S-adenosyl-L-methionine biosynthesis in Granulicatella balaenopterae

Class: Amino-acid biosynthesis. Proteins placed by automatic annotation (unreviewed entries).

Sub-pathway: S-adenosyl-L-methionine from L-methionine
Step 1 of 1: methionine adenosyltransferase (EC 2.5.1.6). Genes: metK (SAMN05421767_11812, A0A1H9L9U9)
  L-methionine + ATP + H2O = S-adenosyl-L-methionine + phosphate + diphosphate [RHEA:21080]
